Pathway: Vitamin B6 metabolism - Christiangramia salexigens
KEGG pathway grl00750
Organism: Christiangramia salexigens (Prokaryotes > Bacteria > Bacteroidota > Christiangramia)
The steps and any description are KEGG's general ones. This genome's genes are matched to them by orthology.
Class: Metabolism > Metabolism of cofactors and vitamins

## Reactions
2-Oxo-3-hydroxy-4-phosphobutanoate <=> O-Phospho-4-hydroxy-L-threonine. O-Phospho-4-hydroxy-L-threonine + 2-Oxoglutarate <=> 2-Oxo-3-hydroxy-4-phosphobutanoate + L-Glutamate (R05085, EC 2.6.1.52). Catalysed by phosphoserine aminotransferase: LPB144_04175.
3-Amino-2-oxopropyl phosphate => Pyridoxine phosphate. 3-Amino-2-oxopropyl phosphate + 1-Deoxy-D-xylulose 5-phosphate <=> Pyridoxine phosphate + Orthophosphate + 2 H2O (R05838, EC 2.6.99.2). Catalysed by pyridoxine 5-phosphate synthase: LPB144_08090.
Pyridoxine phosphate => Pyridoxal phosphate. Pyridoxine phosphate + Oxygen <=> Hydrogen peroxide + Pyridoxal phosphate (R00278, EC 1.4.3.5). Catalysed by pyridoxamine 5'-phosphate oxidase: LPB144_02860.
O-Phospho-4-hydroxy-L-threonine => 4-Hydroxy-L-threonine. O-Phospho-4-hydroxy-L-threonine + H2O <=> 4-Hydroxy-L-threonine + Orthophosphate (R05086, EC 4.2.3.1). Catalysed by threonine synthase: LPB144_02260.
Pyridoxine <=> Pyridoxal. Pyridoxine + Oxygen <=> Pyridoxal + Hydrogen peroxide (R01711, EC 1.4.3.5). Catalysed by pyridoxamine 5'-phosphate oxidase: LPB144_02860.
Pyridoxamine phosphate => Pyridoxal phosphate. Pyridoxamine phosphate + H2O + Oxygen <=> Pyridoxal phosphate + Ammonia + Hydrogen peroxide (R00277, EC 1.4.3.5). Catalysed by pyridoxamine 5'-phosphate oxidase: LPB144_02860.
Pyridoxamine <=> Pyridoxal. Pyridoxamine + H2O + Oxygen <=> Pyridoxal + Ammonia + Hydrogen peroxide (R01710, EC 1.4.3.5). Catalysed by pyridoxamine 5'-phosphate oxidase: LPB144_02860.
